AGORA2 Paenibacillus daejeonensis DSM 15491: Inositol phosphate metabolism
Organism: Paenibacillus daejeonensis DSM 15491
9 reactions and 16 genes.
Reactions are grouped by the subsystem they have in other AGORA2 strains.

1. Myo-Inositol 1-Phosphatase (MI1PP), EC 3.1.3.25
   Water + 1D-myo-inositol 1-phosphate(2-) -> myo-inositol + hydrogenphosphate  (cytoplasm)
   Genes: g.29647.CDS.3183 or g.29647.CDS.1140

2. inositol 2 dehydrogenase (INS2D), EC 1.1.1.18
   myo-inositol + Nicotinamide adenine dinucleotide -> 2-Inosose + proton + Nicotinamide adenine dinucleotide - reduced  (cytoplasm)
   Genes: g.29647.CDS.4874 or g.29647.CDS.1295 or g.29647.CDS.2181 or g.29647.CDS.3535 or g.29647.CDS.3521 or g.29647.CDS.3022 or g.29647.CDS.2278

3. 2-Inosose dehydratase (2INSD), EC 4.2.1.44
   2-Inosose -> D-2,3-Diketo 4-deoxy-epi-inositol + Water  (cytoplasm)
   Genes: g.29647.CDS.5581 or g.29647.CDS.2525 or g.29647.CDS.1941 or g.29647.CDS.2382

4. D-2,3-Diketo 4-deoxy-epi-inositol dehydratase (DKDID), EC 3.7.1
   D-2,3-Diketo 4-deoxy-epi-inositol + Water -> 2-deoxy-5-keto-D-gluconic acid + proton  (cytoplasm)
   Genes: g.29647.CDS.5408

5. 5-deoxy-glucuronate isomerase (EC 5.3.1.-) (5DGCLURI), EC 5.3.1.30
   5-Deoxy glucuronic acid <-> 2-deoxy-5-keto-D-gluconic acid  (cytoplasm)
   Genes: g.29647.CDS.5238

6. 2-Deoxy-5-Keto-D-gluconate kinase (D5KGK), EC 2.7.1.92
   ATP + 2-deoxy-5-keto-D-gluconic acid -> ADP + 6-phosphonato-5-dehydro-2-deoxy-D-gluconate(3-) + proton  (cytoplasm)
   Genes: g.29647.CDS.5389 and g.29647.CDS.5238

7. D-2,3-Dikety 4-deoxy-epi-inisitol dehydratase (DKDID2), EC 3.7.1.22
   D-2,3-Diketo 4-deoxy-epi-inositol + Water -> 5-Deoxy glucuronic acid + proton  (cytoplasm)
   Genes: g.29647.CDS.5408

8. Myo-Inositol 3-Phosphatase (MI3PP), EC 3.1.3.25
   Water + 1D-myo-inositol 3-phosphate(2-) -> myo-inositol + hydrogenphosphate  (cytoplasm)
   Genes: g.29647.CDS.1140 or g.29647.CDS.3183

9. Myo-Inositol 4-Phosphatase (MI4PP), EC 3.1.3.25
   Water + 1D-myo-inositol 4-phosphate(2-) -> myo-inositol + hydrogenphosphate  (cytoplasm)
   Genes: g.29647.CDS.3183 or g.29647.CDS.1140

Genes: g.29647.CDS.5581, g.29647.CDS.2525, g.29647.CDS.1941, g.29647.CDS.2382, g.29647.CDS.5238, g.29647.CDS.5389, g.29647.CDS.5408, g.29647.CDS.4874, g.29647.CDS.1295, g.29647.CDS.2181, g.29647.CDS.3535, g.29647.CDS.3521, g.29647.CDS.3022, g.29647.CDS.2278, g.29647.CDS.3183, g.29647.CDS.1140